Organism: Geodermatophilus obscurus DSM 43160, genome GCF_000025345.1 (Actinomycetota); 1 of 27 orthologous groups of one pathway present.

- FimV, Type IV pilus assembly protein FimV (COG3170): GOBS_RS20045 (WP_012950093.1, 957 aa)
Not found in this genome: EpsS (COG6003), FimT (COG4970), GspC (COG3031), GspD (COG1450), GspE (COG2804), GspF (COG1459), GspL (COG4972), GspM (COG3166), GspN (COG6001), GspO (COG1989), GspO (COG2165), GspS (COG6002), ComE (COG4796), PulJ (COG4795), PilO (COG3167), PilA (COG4969), PilE (COG4968), PilF (COG3063), PilJ (COG6004), PilT (COG2805), PilV (COG4967), PilW (COG4966), PilX (COG4726), PilY1 (COG3419), PilX2 (COG6006), PilY2 (COG6005)

Pathway or system: Type II secretion/Type IV pili.
